Organism: Chryseobacterium limigenitum. Proteins placed by automatic annotation (unreviewed entries).

Sub-pathway: FMN from riboflavin (ATP route)
Step 1 of 1: riboflavin kinase (EC 2.7.1.26); FAD synthase (EC 2.7.7.2). Genes: SAMN05216324_101165 (A0A1K2IC73)
  riboflavin + ATP = FMN + ADP + H(+) [RHEA:14357]
  FMN + ATP + H(+) = FAD + diphosphate [RHEA:17237]

Pathway: FMN biosynthesis (cofactor biosynthesis) in Chryseobacterium limigenitum.
